Glycolate biosynthesis in Bradyrhizobium huanghuaihaiense

Class: Organic acid metabolism. Proteins placed by automatic annotation (unreviewed entries).

Sub-pathway: glycolate from 2-phosphoglycolate
Step 1 of 1: phosphoglycolate phosphatase (EC 3.1.3.18). Genes: IQ16_02806 (A0A562RSU2)
  2-phosphoglycolate + H2O = glycolate + phosphate [RHEA:14369]
